# Arginine biosynthesis - Komagataeibacter oboediens
KEGG pathway koi00220
Organism: Komagataeibacter oboediens (Prokaryotes > Bacteria > Alphaproteobacteria > Komagataeibacter)
Genes are placed on KEGG's reference pathway by orthology. The organism may not use every step.
Class: Metabolism > Amino acid metabolism

Ornithine biosynthesis, glutamate => ornithine (module M00028, complete in this genome):
1) L-Glutamate => N-Acetyl-L-glutamate. Acetyl-CoA + L-Glutamate <=> CoA + N-Acetyl-L-glutamate (R00259, EC 2.3.1.1). Catalysed by glutamate N-acetyltransferase / amino-acid N-acetyltransferase: argJ (LV478_03840).
2) N-Acetyl-L-glutamate => N-Acetyl-L-glutamate 5-phosphate. ATP + N-Acetyl-L-glutamate <=> ADP + N-Acetyl-L-glutamate 5-phosphate (R02649, EC 2.7.2.8). Catalysed by acetylglutamate kinase: argB (LV478_08625).
3) N-Acetyl-L-glutamate 5-phosphate => N-Acetyl-L-glutamate 5-semialdehyde. N-Acetyl-L-glutamate 5-semialdehyde + Orthophosphate + NADP+ <=> N-Acetyl-L-glutamate 5-phosphate + NADPH + H+ (R03443, EC 1.2.1.38). Catalysed by N-acetyl-gamma-glutamyl-phosphate reductase: argC (LV478_08125).
4) N-Acetyl-L-glutamate 5-semialdehyde => N-Acetylornithine. N-Acetylornithine + 2-Oxoglutarate <=> N-Acetyl-L-glutamate 5-semialdehyde + L-Glutamate (R02283, EC 2.6.1.11). Catalysed by acetylornithine/N-succinyldiaminopimelate aminotransferase: LV478_03405.
5) N-Acetylornithine <=> L-Ornithine. N-Acetylornithine + L-Glutamate <=> L-Ornithine + N-Acetyl-L-glutamate (R02282, EC 2.3.1.35). Catalysed by glutamate N-acetyltransferase / amino-acid N-acetyltransferase: argJ.

Arginine biosynthesis, ornithine => arginine (module M00844, complete in this genome):
1) Carbamoyl phosphate + L-Ornithine => L-Citrulline. Carbamoyl phosphate + L-Ornithine <=> Orthophosphate + L-Citrulline (R01398, EC 2.1.3.3). Catalysed by ornithine carbamoyltransferase: argF (LV478_03410).
2) L-Citrulline + L-Aspartate => N-(L-Arginino)succinate. ATP + L-Citrulline + L-Aspartate <=> AMP + Diphosphate + N-(L-Arginino)succinate (R01954, EC 6.3.4.5). Catalysed by argininosuccinate synthase: LV478_15625.
3) N-(L-Arginino)succinate => L-Arginine + Fumarate. N-(L-Arginino)succinate <=> Fumarate + L-Arginine (R01086, EC 4.3.2.1). Catalysed by argininosuccinate lyase: argH (LV478_10325).

Ornithine-ammonia cycle (module M00978, partly present):
1) Ammonia => L-Glutamine. ATP + L-Glutamate + Ammonia <=> ADP + Orthophosphate + L-Glutamine (R00253, EC 6.3.1.2). Catalysed by glutamine synthetase: glnA (LV478_07005), LV478_11200.
2) L-Glutamine => Carbamoyl phosphate. 2 ATP + L-Glutamine + HCO3- + H2O <=> 2 ADP + Orthophosphate + L-Glutamate + Carbamoyl phosphate (R00575, EC 6.3.5.5). Catalysed by carbamoyl-phosphate synthase large subunit: carB (LV478_17635); carbamoyl-phosphate synthase small subunit: carA (LV478_17630).
3) Carbamoyl phosphate => L-Citrulline. Reaction R01398 (argF), as in step 1 of module M00844.
4) L-Citrulline => N-(L-Arginino)succinate. Reaction R01954 (LV478_15625), as in step 2 of module M00844.
5) N-(L-Arginino)succinate => L-Arginine. Reaction R01086 (argH), as in step 3 of module M00844.
6) L-Arginine => CO2 + Ammonia. Reaction R13308. No gene is listed for this step.

Further reactions:
- Ammonia <=> Carbamoyl phosphate. ATP + Ammonia + HCO3- <=> ADP + Carbamoyl phosphate + H2O (R00150, EC 2.7.2.2). Catalysed by carbamate kinase: LV478_11305.
- L-Glutamine => Ammonia. L-Glutamine + H2O <=> L-Glutamate + Ammonia (R00256, EC 3.5.1.2, 6.3.5.5). Catalysed by carbamoyl-phosphate synthase large subunit: carB; carbamoyl-phosphate synthase small subunit: carA; phosphoribosylformylglycinamidine synthase subunit PurQ / glutaminase: purQ (LV478_15205).
- 2-Oxoglutarate => L-Glutamate. L-Aspartate + 2-Oxoglutarate <=> Oxaloacetate + L-Glutamate (R00355, EC 2.6.1.1). Catalysed by aspartate aminotransferase: LV478_09820, LV478_17355, LV478_17360.

Modules complete in this genome:
- Ornithine biosynthesis, glutamate => ornithine (M00028)
- Arginine biosynthesis, ornithine => arginine (M00844)
